Organism: Zoysia japonica ssp. nagirizaki
Source: MapMan bin assignment (PLAZA 5.0)

Group-II intron (3):
Zjn_sc00011.1.g05460.1.am.mk, Zjn_sc00013.1.g06430.1.am.mk, Zjn_sc00122.1.g00610.1.sm.mk

Factor (1):
Zjn_sc00041.1.g01670.1.sm.mkhc

Factor (1):
Zjn_sc00033.1.g00290.1.cf.mkhc

Factor (1):
Zjn_sc00008.1.g01770.1.sm.mk

MapMan bin: RNA processing > organelle machinery > pre-mRNA splicing > mitochondrial RNA splicing
Identifier: 16.11.4.2
Parent bin: RNA processing > organelle machinery > pre-mRNA splicing
Child terms with annotated genes: RNA processing > organelle machinery > pre-mRNA splicing > mitochondrial RNA splicing > group-II intron splicing (3); RNA processing > organelle machinery > pre-mRNA splicing > mitochondrial RNA splicing > splicing factor (RUG3) (1); RNA processing > organelle machinery > pre-mRNA splicing > mitochondrial RNA splicing > splicing factor (MTL1) (1); RNA processing > organelle machinery > pre-mRNA splicing > mitochondrial RNA splicing > splicing factor (SLO3) (1)
